One subsystem of AGORA2 Desulfovibrio desulfuricans subsp desulfuricans DSM 642, a genome-scale metabolic model of Desulfovibrio desulfuricans subsp desulfuricans DSM 642, version 2.01: 8 reactions and 11 genes.

reaction | equation | compartment | EC | gene rule | PMID
4-amino-5-hydroxymethyl-2-methylpyrimidine synthetase | 5-amino-1-(5-phospho-D-ribosyl)imidazole + H2O => 4-Amino-5-hydroxymethyl-2-methylpyrimidine + glycolaldehyde + 0.5 O2 + phosphate | cytosol | - | g.207114.CDS.2717 | -
hydroxymethylpyrimidine kinase (ATP) | 4-Amino-5-hydroxymethyl-2-methylpyrimidine + ATP => 4-Amino-2-methyl-5-phosphomethylpyrimidine + ADP + H+ | cytosol | 2.7.1.49 | g.207114.CDS.1382 | -
phosphomethylpyrimidine kinase | 4-Amino-2-methyl-5-phosphomethylpyrimidine + ATP => 2-Methyl-4-amino-5-hydroxymethylpyrimidine diphosphate + ADP | cytosol | 2.7.4.7 | g.207114.CDS.1382 | -
thiamine-phosphate diphosphorylase | 2-Methyl-4-amino-5-hydroxymethylpyrimidine diphosphate + 4-Methyl-5-(2-phosphoethyl)-thiazole + H+ => Diphosphate + Thiamin monophosphate | cytosol | 2.5.1.3 | g.207114.CDS.375 | -
thiamine-phosphate kinase | ATP + Thiamin monophosphate => ADP + Thiamine diphosphate | cytosol | 2.7.4.16 | g.207114.CDS.1932 | -
hydroxyethylthiazole kinase | 4-Methyl-5-(2-hydroxyethyl)-thiazole + ATP => 4-Methyl-5-(2-phosphoethyl)-thiazole + ADP + H+ | cytosol | 2.7.1.50 | g.207114.CDS.2185 | -
thiazole phosphate synthesis | ATP + L-cysteine + 1-deoxy-D-xylulose 5-phosphate + L-tyrosine => 4-Hydroxy-benzyl alcohol + 4-Methyl-5-(2-phosphoethyl)-thiazole + L-alanine + AMP + CO2 + H2O + H+ + Diphosphate | cytosol | - | unknown gene and (g.207114.CDS.2097 or g.207114.CDS.1931) and (g.207114.CDS.2143 or g.207114.CDS.2062) and g.207114.CDS.2736 and g.207114.CDS.1572 and unknown gene | -
thiamine kinase | ATP + Thiamin => ADP + H+ + Thiamin monophosphate | cytosol | 2.7.1.89 | - | -

Subsystem: Thiamine metabolism